Organism: Deinococcus puniceus. Proteins placed by automatic annotation (unreviewed entries).

Sub-pathway: sn-glycerol 3-phosphate from glycerol
Step 1 of 1: glycerol kinase (EC 2.7.1.30). Genes: glpK (SU48_00205, A0A172T657)
  glycerol + ATP = sn-glycerol 3-phosphate + ADP + H(+) [RHEA:21644]

Pathway: glycerol degradation via glycerol kinase pathway (polyol metabolism) in Deinococcus puniceus.
